A KEGG organism pathway
Organism: Metamycoplasma salivarium (Prokaryotes > Bacteria > Mycoplasmatota > Metamycoplasma)
Genes are placed on KEGG's reference pathway by orthology. The organism may not use every step.

Reaction sequence 1 (genes listed for only part of it):
Step 1: CO2 + D-Ribulose 1,5-bisphosphate => 3-Phospho-D-glycerate. Reaction R00024. No gene is listed for this step.
Step 2: 3-Phospho-D-glycerate => 3-Phospho-D-glyceroyl phosphate. ATP + 3-Phospho-D-glycerate <=> ADP + 3-Phospho-D-glyceroyl phosphate (R01512, EC 2.7.2.3). Catalysed by phosphoglycerate kinase: pgk_2 (NCTC10113_01156).
Step 3: 3-Phospho-D-glyceroyl phosphate => D-Glyceraldehyde 3-phosphate. D-Glyceraldehyde 3-phosphate + Orthophosphate + NAD+ <=> 3-Phospho-D-glyceroyl phosphate + NADH + H+ (R01061, EC 1.2.1.12). Catalysed by glyceraldehyde 3-phosphate dehydrogenase (phosphorylating): gap_2 (NCTC10113_01497).
Step 4: D-Glyceraldehyde 3-phosphate <=> Glycerone phosphate (R01015, EC 5.3.1.1). Catalysed by triosephosphate isomerase (TIM): tpiA_2 (NCTC10113_00977).
Step 5: D-Glyceraldehyde 3-phosphate + Glycerone phosphate => D-Fructose 1,6-bisphosphate. D-Fructose 1,6-bisphosphate <=> Glycerone phosphate + D-Glyceraldehyde 3-phosphate (R01068, EC 4.1.2.13). Catalysed by fructose-bisphosphate aldolase, class II: fba_2 (NCTC10113_01279).
Step 6: D-Fructose 1,6-bisphosphate => D-Fructose 6-phosphate. Reaction R00762. No gene is listed for this step.
Step 7: D-Fructose 6-phosphate + D-Glyceraldehyde 3-phosphate <=> D-Erythrose 4-phosphate + D-Xylulose 5-phosphate (R01067, EC 2.2.1.1). Catalysed by transketolase: tkt_2 (NCTC10113_01015).
Step 8: D-Erythrose 4-phosphate + Glycerone phosphate => Sedoheptulose 1,7-bisphosphate. Sedoheptulose 1,7-bisphosphate <=> Glycerone phosphate + D-Erythrose 4-phosphate (R01829, EC 4.1.2.13). Catalysed by fructose-bisphosphate aldolase, class II: fba_2.
Step 9: From the product of step 7: D-Erythrose 4-phosphate + D-Fructose 6-phosphate => Sedoheptulose 7-phosphate + D-Glyceraldehyde 3-phosphate. Reaction R08575. No gene is listed for this step.
Step 10: From the product of step 8: Sedoheptulose 1,7-bisphosphate => Sedoheptulose 7-phosphate. Reaction R01845. No gene is listed for this step.
Step 11: Sedoheptulose 7-phosphate + D-Glyceraldehyde 3-phosphate <=> D-Ribose 5-phosphate + D-Xylulose 5-phosphate (R01641, EC 2.2.1.1). Catalysed by transketolase: tkt_2.
Step 12: D-Ribose 5-phosphate <=> D-Ribulose 5-phosphate (R01056, EC 5.3.1.6). Catalysed by ribose 5-phosphate isomerase B: rpiB_2 (NCTC10113_01312).
Step 13: From the product of step 11: D-Xylulose 5-phosphate => D-Ribulose 5-phosphate. D-Ribulose 5-phosphate <=> D-Xylulose 5-phosphate (R01529, EC 5.1.3.1). Catalysed by ribulose-phosphate 3-epimerase: rpe_2 (NCTC10113_01393).
Step 14: D-Ribulose 5-phosphate => D-Ribulose 1,5-bisphosphate. Reaction R01523. No gene is listed for this step.

This pathway is Carbon fixation in photosynthetic organisms - Metamycoplasma salivarium.
KEGG pathway msai00710
Class: Metabolism > Energy metabolism
